Organism: Thauera phenylacetica B4P. Proteins placed by automatic annotation (unreviewed entries).

Member: 3-deoxy-8-phosphooctulonate synthase (EC 2.5.1.55). Genes: kdsA (C667_07411, N7A001)
  D-arabinose 5-phosphate + phosphoenolpyruvate + H2O = 3-deoxy-alpha-D-manno-2-octulosonate-8-phosphate + phosphate [RHEA:14053]

Pathway: lipopolysaccharide biosynthesis (bacterial outer membrane biogenesis) in Thauera phenylacetica B4P.
